Organism: Schrenkiella parvula
Source: MapMan bin assignment (PLAZA 5.0)

Amino acid transporter (9):
Sp1g08650, Sp1g08660, Sp1g33370, Sp2g05220, Sp2g23450, Sp2g26910, Sp5g20560, Sp5g32530, Sp6g34090

Amino acid transporter (11):
Sp1g22680, Sp3g00300, Sp7g32940, Sp5g22640, Sp5g26670, Sp1g23400, Sp1g34670, Sp2g16420, Sp3g29830, Sp7g01120, Sp1g35620

Proline transporter (3):
Sp5g06730 Sp4g22190 Sp4g22200

Amino acid transporter (4):
Sp3g10100, Sp2g30700, Sp7g37470, Sp4g00010

Auxin transporter (3):
Sp4g20440, Sp4g00190, Sp5g32860

Gamma-aminobutyric acid transporter (2):
Sp1g06880, Sp7g00290

Transporter (15):
Sp2g18180, Sp4g21480, Sp7g03110, Sp5g35290, Sp7g03120, Sp2g17610, Sp5g07590, Sp6g40260, Sp5g06300, SpUn1066_0010, Sp6g28830, Sp4g22760, Sp4g23490, Sp3g07720, Sp6g27380

MapMan bin: Solute transport > carrier-mediated transport > APC superfamily > AAAP family
Identifier: 24.2.3.4
Parent bin: Solute transport > carrier-mediated transport > APC superfamily
Child terms with annotated genes: Solute transport > carrier-mediated transport > APC superfamily > AAAP family > amino acid transporter (AAP) (9); Solute transport > carrier-mediated transport > APC superfamily > AAAP family > amino acid transporter (LHT) (11); Solute transport > carrier-mediated transport > APC superfamily > AAAP family > proline transporter (ProT) (3); Solute transport > carrier-mediated transport > APC superfamily > AAAP family > amino acid transporter (ANT) (4); Solute transport > carrier-mediated transport > APC superfamily > AAAP family > auxin transporter (AUX/LAX) (3); Solute transport > carrier-mediated transport > APC superfamily > AAAP family > gamma-aminobutyric acid transporter (GAT) (2); Solute transport > carrier-mediated transport > APC superfamily > AAAP family > solute transporter (AAAP) (15)
